# Glucagon signaling pathway - Camelus ferus (Wild Bactrian camel)
KEGG pathway cfr04922
Organism: Camelus ferus (Wild Bactrian camel) (Eukaryotes > Animals > Mammals > Artiodactyla)
Genes are placed on KEGG's reference pathway by orthology. The organism may not use every step.
Class: Organismal Systems > Endocrine system

[Interactions and regulation (reference wiring, genes placed by orthology)]
AKT2 group (AKT2, AKT3, AKT1, 102519101 [AKT]) activates PDE3B.
PDE3B inhibits 3',5'-Cyclic AMP.
3',5'-Cyclic AMP activates PRKACB/PRKACA.
PRKACB/PRKACA activates CREB1 group (CREB1, ATF2, ATF4, CREB3L2, CREB3, CREB3L3, CREB3L4, CREB3L1, CREB5), ITPR1/ITPR2/ITPR3, PFKFB1 and the complex of PHKA1 group (PHKA1, PHKB, PHKA2, PHKG1, PHKG2) + CALML6 group (CALML6, CALM2, CALM1, CALM3, CALML4, 102518712 [CALM]) by phosphorylation.
PRKACB/PRKACA inhibits SIK2, GYS1/GYS2 and PKM by phosphorylation.
PRKACB/PRKACA indirectly activates PPP4R3A/PPP4R3B/PPP4C and PRKAA1 group (PRKAA1, PRKAA2, PRKAB1, PRKAB2, PRKAG2, PRKAG3, PRKAG1).
CREB1 group changes state to CREB1 group.
PPP4R3A/PPP4R3B/PPP4C inhibits CRTC2 by dephosphorylation.
CRTC2 changes state to CRTC2.
SIK2 inhibits CRTC2 by phosphorylation.
PRKAA1 group inhibits ACACA/ACACB by phosphorylation.
The complex of PHKA1 group + CALML6 group activates PYGB/PYGM/PYGL by phosphorylation.
The complex of CREB1 group + CRTC2 + CREBBP/EP300 induces expression of PPARGC1A, SIK1, G6PC2/G6PC1/G6PC3, PCK1/PCK2 and CPT1A/CPT1C.
PPARGC1A changes state to PPARGC1A.
SIK1 inhibits CRTC2 by phosphorylation.
GCG activates GCGR.
GCGR activates 102509921 [GNAS]/102513869 [GNAS] and GNAQ.
GNAQ activates PLCB3 group (PLCB3, PLCB2, PLCB4, PLCB1).
PLCB3 group activates D-myo-Inositol 1,4,5-trisphosphate.
D-myo-Inositol 1,4,5-trisphosphate activates ITPR1/ITPR2/ITPR3.
102509921 [GNAS]/102513869 [GNAS] activates ADCY2.
ADCY2 activates 3',5'-Cyclic AMP.
Calcium cation activates CAMK2B group (CAMK2B, CAMK2A, CAMK2D, CAMK2G) and PPP3CA group (PPP3CA, PPP3CB, PPP3CC, PPP3R2, PPP3R1).
PPP3CA group activates CRTC2 by dephosphorylation.
CAMK2B group indirectly activates FOXO1 by phosphorylation.
FOXO1 changes state to FOXO1.
The complex of PPARGC1A + PPARA induces expression of G6PC2/G6PC1/G6PC3, PCK1/PCK2 and CPT1A/CPT1C.
The complex of PPARGC1A + FOXO1 induces expression of G6PC2/G6PC1/G6PC3, PCK1/PCK2 and CPT1A/CPT1C.
Malonyl-CoA inhibits CPT1A/CPT1C.
PRMT1 activates FOXO1.
beta-D-Fructose 2,6-bisphosphate activates PFKP/PFKM/PFKL.
beta-D-Fructose 2,6-bisphosphate inhibits FBP2/FBP1.

[Genes]
LDHAL6B (102503470): L-lactate dehydrogenase A-like 6B [K00016; EC 1.1.1.27]
LDHB (102511566): L-lactate dehydrogenase B chain [K00016; EC 1.1.1.27]
102511581: LOW QUALITY PROTEIN: L-lactate dehydrogenase B chain-like [K00016; EC 1.1.1.27]
102519711: L-lactate dehydrogenase C chain isoform X1 [K00016; EC 1.1.1.27]
102520430: L-lactate dehydrogenase A chain [K00016; EC 1.1.1.27]
PDHA2 (102518857): pyruvate dehydrogenase E1 component subunit alpha, testis-specific form, mitochondrial [K00161; EC 1.2.4.1]
PDHA1 (102524586): pyruvate dehydrogenase E1 component subunit alpha, somatic form, mitochondrial [K00161; EC 1.2.4.1]
PDHB (102513176): pyruvate dehydrogenase E1 component subunit beta, mitochondrial [K00162; EC 1.2.4.1]
PYGB (102513352): glycogen phosphorylase, brain form [K00688; EC 2.4.1.1]
PYGM (102513604): glycogen phosphorylase, muscle form [K00688; EC 2.4.1.1]
PYGL (102514522): glycogen phosphorylase, liver form isoform X1 [K00688; EC 2.4.1.1]
GYS1 (102511249): glycogen [starch] synthase, muscle isoform X1 [K00693; EC 2.4.1.11]
GYS2 (102511313): glycogen [starch] synthase, liver isoform X1 [K00693; EC 2.4.1.11]
PFKP (102512654): ATP-dependent 6-phosphofructokinase, platelet type isoform X1 [K00850; EC 2.7.1.11]
PFKM (102516507): ATP-dependent 6-phosphofructokinase, muscle type [K00850; EC 2.7.1.11]
PFKL (102517074): LOW QUALITY PROTEIN: ATP-dependent 6-phosphofructokinase, liver type [K00850; EC 2.7.1.11]
PHKG1 (102509900): phosphorylase b kinase gamma catalytic chain, skeletal muscle\/heart isoform [K00871; EC 2.7.11.19]
PHKG2 (102517940): phosphorylase b kinase gamma catalytic chain, liver\/testis isoform [K00871; EC 2.7.11.19]
PKM (102512285): pyruvate kinase PKM isoform X1 [K00873; EC 2.7.1.40]
G6PC2 (102507692): glucose-6-phosphatase 2 [K01084; EC 3.1.3.9]
G6PC1 (102514181): glucose-6-phosphatase isoform X1 [K01084; EC 3.1.3.9]
G6PC3 (102514670): glucose-6-phosphatase 3 isoform X1 [K01084; EC 3.1.3.9]
PCK1 (102512293): phosphoenolpyruvate carboxykinase, cytosolic [GTP] [K01596; EC 4.1.1.32]
PCK2 (102517725): phosphoenolpyruvate carboxykinase [GTP], mitochondrial [K01596; EC 4.1.1.32]
PGAM1 (102515348): phosphoglycerate mutase 1 [K01834; EC 5.4.2.11]
PGAM2 (102517388): phosphoglycerate mutase 2 [K01834; EC 5.4.2.11]
ACACB (102512242): acetyl-CoA carboxylase 2 isoform X3 [K01946; EC 6.4.1.2, 6.3.4.14, 2.1.3.15]
CALML6 (102509134): LOW QUALITY PROTEIN: calmodulin-like protein 6 [K02183]
CALM2 (102512134): calmodulin-2 [K02183]
CALM1 (102512690): calmodulin-1 [K02183]
CALM3 (102516816): calmodulin-3 [K02183]
CALML4 (102517946): calmodulin-like protein 4 isoform X1 [K02183]
102518712: calmodulin [K02183]
FBP2 (102513433): fructose-1,6-bisphosphatase isozyme 2 [K03841; EC 3.1.3.11]
FBP1 (102513672): fructose-1,6-bisphosphatase 1 [K03841; EC 3.1.3.11]
PRKACB (102506255): cAMP-dependent protein kinase catalytic subunit beta isoform X1 [K04345; EC 2.7.11.11]
PRKACA (102508985): cAMP-dependent protein kinase catalytic subunit alpha [K04345; EC 2.7.11.11]
PPP3CA (102505131): serine/threonine-protein phosphatase 2B catalytic subunit alpha isoform isoform X1 [K04348; EC 3.1.3.16]
PPP3CB (102513924): serine/threonine-protein phosphatase 2B catalytic subunit beta isoform isoform X1 [K04348; EC 3.1.3.16]
PPP3CC (102515660): serine/threonine-protein phosphatase 2B catalytic subunit gamma isoform isoform X1 [K04348; EC 3.1.3.16]
ATF4 (102508076): cyclic AMP-dependent transcription factor ATF-4 [K04374]
ATF2 (102512476): cyclic AMP-dependent transcription factor ATF-2 [K04450]
AKT2 (102503460): RAC-beta serine/threonine-protein kinase isoform X1 [K04456; EC 2.7.11.1]
AKT3 (102515350): RAC-gamma serine/threonine-protein kinase isoform X1 [K04456; EC 2.7.11.1]
102519101: RAC-gamma serine\/threonine-protein kinase-like [K04456; EC 2.7.11.1]
AKT1 (106729149): LOW QUALITY PROTEIN: RAC-alpha serine/threonine-protein kinase [K04456; EC 2.7.11.1]
CREBBP (102505509): CREB-binding protein [K04498; EC 2.3.1.48]
EP300 (102515619): histone acetyltransferase p300 [K04498; EC 2.3.1.48]
CAMK2B (102506589): calcium/calmodulin-dependent protein kinase type II subunit beta isoform X1 [K04515; EC 2.7.11.17]
CAMK2A (102512557): calcium/calmodulin-dependent protein kinase type II subunit alpha isoform X1 [K04515; EC 2.7.11.17]
CAMK2D (102521522): calcium/calmodulin-dependent protein kinase type II subunit delta isoform X1 [K04515; EC 2.7.11.17]
CAMK2G (102522167): calcium/calmodulin-dependent protein kinase type II subunit gamma isoform X1 [K04515; EC 2.7.11.17]
GCGR (102523016): glucagon receptor isoform X1 [K04583]
102509921: neuroendocrine secretory protein 55 [K04632]
102513869: guanine nucleotide-binding protein G(s) subunit alpha isoform X1 [K04632]
GNAQ (102508547): guanine nucleotide-binding protein G(q) subunit alpha isoform X1 [K04634]
ITPR1 (102521814): inositol 1,4,5-trisphosphate receptor type 1 isoform X1 [K04958]
ITPR2 (102517295): inositol 1,4,5-trisphosphate receptor type 2 [K04959]
ITPR3 (102524078): inositol 1,4,5-trisphosphate receptor type 3 isoform X1 [K04960]
GCG (102519119): glucagon [K05259]
PLCB3 (102505338): 1-phosphatidylinositol 4,5-bisphosphate phosphodiesterase beta-3 isoform X1 [K05858; EC 3.1.4.11]
PLCB2 (102509058): 1-phosphatidylinositol 4,5-bisphosphate phosphodiesterase beta-2 isoform X3 [K05858; EC 3.1.4.11]
PLCB4 (102513431): 1-phosphatidylinositol 4,5-bisphosphate phosphodiesterase beta-4 isoform X1 [K05858; EC 3.1.4.11]
PLCB1 (102513996): 1-phosphatidylinositol 4,5-bisphosphate phosphodiesterase beta-1 isoform X1 [K05858; EC 3.1.4.11]
CREB1 (102508765): cyclic AMP-responsive element-binding protein 1 isoform X1 [K05870]
PPP3R2 (106729683): calcineurin subunit B type 2 [K06268]
PPP3R1 (116669020): calcineurin subunit B type 1 [K06268]
PHKA1 (102504907): phosphorylase kinase alpha/beta subunit [K07190]
PHKB (102510264): phosphorylase kinase alpha/beta subunit [K07190]
PHKA2 (102520222): phosphorylase kinase alpha/beta subunit [K07190]
PRKAA1 (102510276): 5'-AMP-activated protein kinase catalytic subunit alpha-1 isoform X2 [K07198; EC 2.7.11.31]
PRKAA2 (102523424): 5'-AMP-activated protein kinase catalytic subunit alpha-2 isoform X1 [K07198; EC 2.7.11.31]
PRKAB1 (102510343): 5'-AMP-activated protein kinase subunit beta-1 isoform X1 [K07199]
PRKAB2 (102516135): 5'-AMP-activated protein kinase subunit beta-2 isoform X1 [K07199]
PRKAG2 (102504447): 5'-AMP-activated protein kinase subunit gamma-2 isoform X1 [K07200]
PRKAG3 (102517958): 5'-AMP-activated protein kinase subunit gamma-3 isoform X2 [K07200]
PRKAG1 (102522019): 5'-AMP-activated protein kinase subunit gamma-1 isoform X1 [K07200]
FOXO1 (102511562): forkhead box protein O1 isoform X1 [K07201]
PPARGC1A (102508777): peroxisome proliferator-activated receptor gamma coactivator 1-alpha isoform X2 [K07202]
PPARA (102517671): LOW QUALITY PROTEIN: peroxisome proliferator-activated receptor alpha [K07294]
SLC2A1 (102516476): solute carrier family 2, facilitated glucose transporter member 1 [K07299]
SLC2A2 (102524363): solute carrier family 2, facilitated glucose transporter member 2 isoform X1 [K07593]
ADCY2 (102510993): adenylate cyclase type 2 isoform X1 [K08042; EC 4.6.1.1]
CPT1A (102517968): carnitine O-palmitoyltransferase 1, liver isoform isoform X1 [K08765; EC 2.3.1.21]
CREB5 (102514154): cyclic AMP-responsive element-binding protein 5 isoform X2 [K09047]
CREB3L2 (102510171): cyclic AMP-responsive element-binding protein 3-like protein 2 [K09048]
CREB3 (102510394): LOW QUALITY PROTEIN: cyclic AMP-responsive element-binding protein 3 [K09048]
CREB3L3 (102511454): cyclic AMP-responsive element-binding protein 3-like protein 3 isoform X1 [K09048]
CREB3L4 (102516586): cyclic AMP-responsive element-binding protein 3-like protein 4 isoform X2 [K09048]
CREB3L1 (102516625): cyclic AMP-responsive element-binding protein 3-like protein 1 [K09048]
ACACA (102506673): acetyl-CoA carboxylase 1 isoform X3 [K11262; EC 6.4.1.2, 6.3.4.14, 2.1.3.15]
SIRT1 (102515768): NAD-dependent protein deacetylase sirtuin-1 isoform X2 [K11411; EC 2.3.1.286]
PRMT1 (102516985): protein arginine N-methyltransferase 1 isoform X1 [K11434; EC 2.1.1.319]
GCK (102506850): LOW QUALITY PROTEIN: hexokinase-4 [K12407; EC 2.7.1.2]
PDE3B (102503956): LOW QUALITY PROTEIN: cGMP-inhibited 3',5'-cyclic phosphodiesterase B [K13296; EC 3.1.4.17]
PPP4C (102505193): LOW QUALITY PROTEIN: serine\/threonine-protein phosphatase 4 catalytic subunit [K15423; EC 3.1.3.16]
SIK2 (102507370): serine\/threonine-protein kinase SIK2 isoform X1 [K16311; EC 2.7.11.1]
CRTC2 (102515899): CREB-regulated transcription coactivator 2 isoform X4 [K16333]
PPP4R3A (102511965): protein phosphatase 4 regulatory subunit 3 [K17491]
PPP4R3B (102522425): protein phosphatase 4 regulatory subunit 3 [K17491]
SIK1 (102520229): serine\/threonine-protein kinase SIK1 isoform X1 [K19008; EC 2.7.11.1]
PFKFB1 (102523151): 6-phosphofructo-2-kinase\/fructose-2, 6-bisphosphatase 1 isoform X1 [K19028; EC 2.7.1.105, 3.1.3.46]
CPT1C (102505825): carnitine O-palmitoyltransferase 1, brain isoform isoform X1 [K19524; EC 2.3.1.21]
